Organism: Thermincola potens JR, genome GCF_000092945.1 (Clostridia); 4 of 7 orthologous groups of one pathway present.

- RidA, Enamine deaminase RidA (COG0251; EC 3.5.99.10): THERJR_RS11350 (WP_013121103.1, 152 aa)
  (1) 2-iminobutanoate + H2O = 2-oxobutanoate + NH4(+). (2) 2-iminopropanoate + H2O = pyruvate + NH4(+)
- NfnB, Malonic semialdehyde reductase (COG0778; EC 1.1.1.298): THERJR_RS05530 (WP_013119973.1, 166 aa), THERJR_RS09270 (WP_013120701.1, 174 aa), THERJR_RS13335 (WP_013121475.1, 186 aa)
  3-hydroxypropanoate + NADP(+) = 3-oxopropanoate + NADPH + H(+)
- RutF, NADH-flavin reductase (COG1853; EC 1.5.1.42): THERJR_RS09970 (WP_013120841.1, 234 aa)
  FMNH2 + NAD(+) = FMN + NADH + 2 H(+)
- UraA, Xanthine/uracil permease (COG2233): THERJR_RS05835 (WP_157723940.1, 419 aa)
Not found in this genome: SsuD (COG2141), PncA (COG1335), YdfG (COG4221)

Pathway or system: Pyrimidine degradation.
